One subsystem of Gut microbiome atlas model msp_1519, a genome-scale metabolic model of unclassified Flavonifractor (metagenomic species pangenome msp_1519): 9 reactions.
The model file names no subsystems; reactions are grouped by the subsystem or pathway that their identifiers have in BiGG, VMH, KEGG or MetaCyc, so a group may be only a fragment of its pathway.

1. Propinol adenylate:CoA ligase (AMP-forming), EC 6.2.1.1, 6.2.1.17
   CoA + Propionyladenylate → AMP + Propionyl-CoA  (cytosol)

2. acetyl-CoA:phosphate acetyltransferase, EC 2.3.1.8
   Phosphate + H+ + Propionyl-CoA ⇌ CoA + Propionyl phosphate  (cytosol)

3. ATP:acetate phosphotransferase, EC 2.7.2.1, 2.7.2.15
   ADP + Propionyl phosphate → ATP + H+ + Propionate  (cytosol)

4. 2-Hydroxybutyrate:NAD+ oxidoreductase, EC 1.1.1.27
   NADH + H+ + 2-Oxobutyrate → NAD + 2-Hydroxybutyrate  (cytosol)

5. Glycerone-phosphate phospho-lyase, EC 4.2.3.3
   Glycerone-phosphate → Phosphate + H+ + 2-Oxopropanal  (cytosol)

6. Propanoate:CoA ligase (AMP-forming), EC 6.2.1.1, 6.2.1.17
   PPi + Propionyladenylate → ATP + H+ + Propionate  (cytosol)

7. Propane-1,3-diol:NAD+ 1-oxidoreductase, EC 1.1.1.202
   NADH + H+ + Propanal → NAD + Optal  (cytosol)

8. 2-Hydroxybutane-1,2,3-tricarboxylate hydro-lyase, EC 4.2.1.79
   2-Methylcitrate ⇌ H2O + cis-2-Methylaconitate  (cytosol)

9. Acetyl-CoA:formate C-acetyltransferase, EC 2.3.1.54
   CoA + 2-Oxobutyrate → Formate + Propionyl-CoA  (cytosol)

Subsystem: Propanoate metabolism